Sulfur relay system - Corynebacterium heidelbergense
KEGG pathway chei04122
Organism: Corynebacterium heidelbergense (Prokaryotes > Bacteria > Actinomycetota > Corynebacterium)
The steps and any description are KEGG's general ones. This genome's genes are matched to them by orthology.
Class: Genetic Information Processing > Folding, sorting and degradation

Ubiquitin and ubiquitin-like proteins (Ubls) are signalling messengers that control many cellular functions, such as cell proliferation, apoptosis, and DNA repair. It is suggested that Ub-protein modification evolved from prokaryotic sulfurtransfer systems. Molybdenum cofactor (Moco) and thiamin are sulfur-containing cofactors whose biosynthesis includes a key sulfur transfer step that uses unique sulfur carrier proteins, MoaD and ThiS. Ubiquitin, MoaD, and ThiS are all structurally related proteins whose C-termini are activated through adenylation by homologous E1-like enzymes. s2T biosynthesis may share similar chemistry with Moco and thiamin synthesis. In Saccharomyces cerevisiae, Urm1 and Uba4 function as part of a ubl protein conjugation system, though they have sequence homology to bacterial sulfur-transfer enzymes and the ability to function in sulfur transfer.

## Interactions and regulation (reference wiring, genes placed by orthology)
* Key: -> activation, -| inhibition, => induced expression, =| repressed expression, --- binding, -+- dissociation, ..> indirect effect, -/- lost interaction, ... state change.
* iscS -> sseA1/sseA2
* iscS -> moeZ

## Genes
* iscS (CHEID_06745): Cysteine desulfurase [K04487; EC 2.8.1.7]
* sseA1 (CHEID_01075): 3-mercaptopyruvate sulfurtransferase [K01011; EC 2.8.1.1, 2.8.1.2]
* sseA2 (CHEID_08495): Putative thiosulfate sulfurtransferase SseA [K01011; EC 2.8.1.1, 2.8.1.2]
* mnmA (CHEID_06740): tRNA-specific 2-thiouridylase MnmA [K00566; EC 2.8.1.13]
* moeZ (CHEID_06305): putative adenylyltransferase/sulfurtransferase MoeZ [K21147; EC 2.7.7.80, 2.7.7.-, 2.8.1.11, 2.8.1.-]
* CHEID_06315: sulfur carrier protein ThiS [K03154]
